One subsystem of EMBL GEMs Kordia zhangzhouensis MCCC 1A00726, a genome-scale metabolic model of Kordia zhangzhouensis MCCC 1A00726: 4 reactions and 2 genes.
The model file names no subsystems; reactions are grouped by the subsystem or pathway that their identifiers have in BiGG, VMH, KEGG or MetaCyc, so a group may be only a fragment of its pathway.

- H2O + 2-Methylprop-2-enoyl-CoA → (S)-3-Hydroxyisobutyryl-CoA in the cytosol. 3-hydroxyacyl-CoA dehydratase (3-hydroxyisobutyryl-CoA) (mitochondria) (EC 4.2.1.17), no gene assigned.
- H2O + Trans-2-Methylbut-2-enoyl-CoA ⇌ (S)-3-Hydroxy-2-methylbutyryl-CoA in the cytosol. 2 Methylprop 2 enoyl CoA  2 Methylbut 2 enoyl CoA (EC 4.2.1.17), no gene assigned.
- NAD+ + (S)-3-Hydroxy-2-methylbutyryl-CoA ⇌ H+ + NADH + 2-Methyl-3-acetoacetyl-CoA in the cytosol. 3 hydroxyacyl CoA dehydrogenase  2 Methylacetoacetyl CoA (EC 1.1.1.35), encoded by WP_046744328.1.
- CoA + 2-Methyl-3-acetoacetyl-CoA → Acetyl-CoA + Propanoyl-CoA in the cytosol. 2-Methylacetyl-CoA thiolase (EC 2.3.1.9), encoded by WP_046744326.1.

Subsystem: Valine, leucine and isoleucine degradation